Photosynthesis > photophosphorylation > photosystem I > PS-I complex > component PsaC
Gossypium hirsutum, MapMan bin assignment (PLAZA 5.0)

Identifier: 1.1.4.2.3
Parent bin: Photosynthesis > photophosphorylation > photosystem I > PS-I complex

Genes assigned to this bin (6):
Gohir.A02G134400, Gohir.D06G133600, Gohir.D08G077250, Gohir.1Z049631, Gohir.A09G017925, Gohir.A09G046200
